L-cysteine biosynthesis in Thermomonospora cellulosilytica

Class: Amino-acid biosynthesis. Proteins placed by automatic annotation (unreviewed entries).

Sub-pathway: L-cysteine from L-homocysteine and L-serine
Step 1 of 2: cystathionine beta-synthase (EC 4.2.1.22). Genes: HNR21_002477 (A0A7W3MX96)
  L-homocysteine + L-serine = L,L-cystathionine + H2O [RHEA:10112]
